# Cysteine and methionine metabolism - Culicoides brevitarsis
KEGG pathway cbri00270
Organism: Culicoides brevitarsis (Eukaryotes > Animals > Insects > Diptera)
Projected from a reference pathway through KEGG orthologs, so not all of it need apply to this organism.
Class: Metabolism > Amino acid metabolism

Methionine salvage pathway (module M00034, complete in this genome):
1) L-Methionine => S-Adenosyl-L-methionine. Orthophosphate + Diphosphate + S-Adenosyl-L-methionine <=> ATP + L-Methionine + H2O (R00177, EC 2.5.1.6). Catalysed by S-adenosylmethionine synthetase: Sam-S (134832649).
2) S-Adenosyl-L-methionine => S-Adenosylmethioninamine. S-Adenosyl-L-methionine + H+ <=> S-Adenosylmethioninamine + CO2 (R00178, EC 4.1.1.50). Catalysed by S-adenosylmethionine decarboxylase: SamDC (134831099).
3) S-Adenosylmethioninamine => 5'-Methylthioadenosine. S-Adenosylmethioninamine + Putrescine <=> 5'-Methylthioadenosine + Spermidine (R01920, EC 2.5.1.16). Catalysed by spermidine synthase: SpdS (134832516).
4) 5'-Methylthioadenosine => 5-Methylthio-D-ribose. Reaction R01401. No gene is listed for this step.
5) 5-Methylthio-D-ribose => S-Methyl-5-thio-D-ribose 1-phosphate. Reaction R04143. No gene is listed for this step.
* Alternative to steps 4-5: 5'-Methylthioadenosine => S-Methyl-5-thio-D-ribose 1-phosphate. 5'-Methylthioadenosine + Orthophosphate <=> Adenine + S-Methyl-5-thio-D-ribose 1-phosphate (R01402, EC 2.4.2.28). Catalysed by 5'-methylthioadenosine phosphorylase: 134833745.
6) S-Methyl-5-thio-D-ribose 1-phosphate <=> S-Methyl-5-thio-D-ribulose 1-phosphate (R04420, EC 5.3.1.23). Catalysed by methylthioribose-1-phosphate isomerase: 134833128.
7) S-Methyl-5-thio-D-ribulose 1-phosphate => 2,3-Diketo-5-methylthiopentyl-1-phosphate. S-Methyl-5-thio-D-ribulose 1-phosphate <=> 2,3-Diketo-5-methylthiopentyl-1-phosphate + H2O (R07392, EC 4.2.1.109). Catalysed by methylthioribulose-1-phosphate dehydratase: 134833213.
8) 2,3-Diketo-5-methylthiopentyl-1-phosphate => 2-Hydroxy-3-keto-5-methylthiopentenyl-1-phosphate. Reaction R07393. No gene is listed for this step.
9) 2-Hydroxy-3-keto-5-methylthiopentenyl-1-phosphate => 1,2-Dihydroxy-5-(methylthio)pent-1-en-3-one. Reaction R07394. No gene is listed for this step.
* Alternative to steps 8-9: 2,3-Diketo-5-methylthiopentyl-1-phosphate => 1,2-Dihydroxy-5-(methylthio)pent-1-en-3-one. 2,3-Diketo-5-methylthiopentyl-1-phosphate + H2O <=> 1,2-Dihydroxy-5-(methylthio)pent-1-en-3-one + Orthophosphate (R07395, EC 3.1.3.77). Catalysed by enolase-phosphatase E1: Enoph (134834135).
10) 1,2-Dihydroxy-5-(methylthio)pent-1-en-3-one => 4-Methylthio-2-oxobutanoic acid. 1,2-Dihydroxy-5-(methylthio)pent-1-en-3-one + Oxygen <=> 4-Methylthio-2-oxobutanoic acid + Formate (R07364, EC 1.13.11.54). Catalysed by 1,2-dihydroxy-3-keto-5-methylthiopentene dioxygenase: Adi1 (134834108).
11) 4-Methylthio-2-oxobutanoic acid => L-Methionine. 4-Methylthio-2-oxobutanoic acid + L-Glutamate <=> L-Methionine + 2-Oxoglutarate (R07396, EC 2.6.1.5). Catalysed by tyrosine aminotransferase: Tat (134834751).

Methionine degradation (module M00035, complete in this genome):
1) L-Methionine => S-Adenosyl-L-methionine. Reaction R00177 (Sam-S), as in step 1 of module M00034.
2) S-Adenosyl-L-methionine => S-Adenosyl-L-homocysteine. Reaction R04858. No gene is listed for this step.
3) S-Adenosyl-L-homocysteine => L-Homocysteine. S-Adenosyl-L-homocysteine + H2O <=> Adenosine + L-Homocysteine (R00192, EC 3.13.2.1). Catalysed by adenosylhomocysteinase: 134828130, Ahcy (134830012).
4) L-Serine + L-Homocysteine => L-Cystathionine. L-Serine + L-Homocysteine <=> L-Cystathionine + H2O (R01290, EC 4.2.1.22). Catalysed by cystathionine beta-synthase: 134834469.

Further reactions:
* L-Cystathionine => L-Homocysteine. L-Cystathionine + H2O <=> L-Homocysteine + Ammonia + Pyruvate (R01286, EC 4.4.1.13). Catalysed by kynurenine---oxoglutarate transaminase / cysteine-S-conjugate beta-lyase / glutamine---phenylpyruvate transaminase: Kyat (134829932).
* L-Cystathionine <=> L-Cysteine. L-Cystathionine + H2O <=> L-Cysteine + Ammonia + 2-Oxobutanoate (R01001, EC 4.4.1.1). Catalysed by cystathionine gamma-lyase: 134832602, 134833031, 134834530, 134834727.
* S-Adenosyl-L-methionine => S-Adenosyl-L-homocysteine. S-Adenosyl-L-methionine + Glycine <=> S-Adenosyl-L-homocysteine + Sarcosine (R00367, EC 2.1.1.20). Catalysed by glycine N-methyltransferase: 134836713.
* S-Adenosylmethioninamine => 5'-Methylthioadenosine. S-Adenosylmethioninamine + Spermidine <=> 5'-Methylthioadenosine + Spermine (R02869, EC 2.5.1.22). Catalysed by spermine synthase: Sms (134829658).
* 1,2-Dihydroxy-5-(methylthio)pent-1-en-3-one => 3-(Methylthio)propanoate. 1,2-Dihydroxy-5-(methylthio)pent-1-en-3-one + Oxygen <=> 3-(Methylthio)propanoate + Formate + CO (R07363, EC 1.13.11.53). Catalysed by 1,2-dihydroxy-3-keto-5-methylthiopentene dioxygenase: Adi1.
* L-Homocysteine => L-Methionine. S-Methyl-L-methionine + L-Homocysteine <=> 2 L-Methionine (R11063, EC 2.1.1.10). Catalysed by homocysteine S-methyltransferase: 134828940, 134832784.
* 2-Oxobutanoate <=> (S)-2-Aminobutanoate. (S)-2-Aminobutanoate + 2-Oxoglutarate <=> 2-Oxobutanoate + L-Glutamate (R10991, EC 2.6.1.42). Catalysed by branched-chain amino acid aminotransferase: Bcat (134834608).
* (S)-2-Aminobutanoate => gamma-L-Glutamyl-L-2-aminobutyrate. ATP + L-Glutamate + (S)-2-Aminobutanoate <=> ADP + Orthophosphate + gamma-L-Glutamyl-L-2-aminobutyrate (R10993, EC 6.3.2.2). Catalysed by glutamate---cysteine ligase catalytic subunit: Gclc (134833894); glutamate---cysteine ligase regulatory subunit: Gclm (134830831).
* gamma-L-Glutamyl-L-2-aminobutyrate => Ophthalmate. ATP + gamma-L-Glutamyl-L-2-aminobutyrate + Glycine <=> ADP + Orthophosphate + Ophthalmate (R10994, EC 6.3.2.3). Catalysed by glutathione synthase: 134827337, 134827545.
* 2-Oxobutanoate <=> (S)-2-Aminobutanoate. L-Alanine + 2-Oxobutanoate <=> Pyruvate + (S)-2-Aminobutanoate (R10992, EC 2.6.1.44). Catalysed by alanine-glyoxylate transaminase / (R)-3-amino-2-methylpropionate-pyruvate transaminase: 134830990.
* L-Cysteine <=> Pyruvate. L-Cysteine + H2O <=> Hydrogen sulfide + Pyruvate + Ammonia (R00782, EC 4.4.1.1, 4.4.1.13). Catalysed by kynurenine---oxoglutarate transaminase / cysteine-S-conjugate beta-lyase / glutamine---phenylpyruvate transaminase: Kyat; cystathionine gamma-lyase: 134832602, 134833031, 134834530, 134834727.
* L-Cysteine => 3-Sulfino-L-alanine. L-Cysteine + Oxygen <=> 3-Sulfino-L-alanine (R00893, EC 1.13.11.20). Catalysed by cysteine dioxygenase: 134834988.
* 3-Sulfino-L-alanine => 3-Sulfinylpyruvate. 3-Sulfino-L-alanine + 2-Oxoglutarate <=> 3-Sulfinylpyruvate + L-Glutamate (R02619, EC 2.6.1.1). Catalysed by aspartate aminotransferase, cytoplasmic: Got1 (134827078); aspartate aminotransferase, mitochondrial: Got2 (134827802).
* Mercaptopyruvate => 3-Mercaptolactate. 3-Mercaptolactate + NAD+ <=> Mercaptopyruvate + NADH + H+ (R03104, EC 1.1.1.27). Catalysed by L-lactate dehydrogenase: 134826947.
* L-Cysteine <=> Mercaptopyruvate. L-Cysteine + 2-Oxoglutarate <=> Mercaptopyruvate + Glutamate (R00896, EC 2.6.1.1). Catalysed by aspartate aminotransferase, cytoplasmic: Got1; aspartate aminotransferase, mitochondrial: Got2.
* L-Cysteate <=> 3-Sulfopyruvate. L-Cysteate + 2-Oxoglutarate <=> 3-Sulfopyruvate + L-Glutamate (R02433, EC 2.6.1.1). Catalysed by aspartate aminotransferase, cytoplasmic: Got1; aspartate aminotransferase, mitochondrial: Got2.
* L-Cystine => Thiocysteine. L-Cystine + H2O <=> Pyruvate + Ammonia + Thiocysteine (R02408, EC 4.4.1.1, 4.4.1.13). Catalysed by kynurenine---oxoglutarate transaminase / cysteine-S-conjugate beta-lyase / glutamine---phenylpyruvate transaminase: Kyat; cystathionine gamma-lyase: 134832602, 134833031, 134834530, 134834727.
* O-Phospho-L-serine <=> 3-Phosphonooxypyruvate. O-Phospho-L-serine + 2-Oxoglutarate <=> 3-Phosphonooxypyruvate + L-Glutamate (R04173, EC 2.6.1.52). Catalysed by phosphoserine aminotransferase: 134835583.
* 3-Phosphonooxypyruvate <=> 3-Phospho-D-glycerate. 3-Phospho-D-glycerate + NAD+ <=> 3-Phosphonooxypyruvate + NADH + H+ (R01513, EC 1.1.1.95). Catalysed by D-3-phosphoglycerate dehydrogenase / 2-oxoglutarate reductase: 134834533.
* (2R)-3-Sulfolactate <=> 3-Sulfopyruvate. (2R)-3-Sulfolactate + NAD+ <=> 3-Sulfopyruvate + NADH + H+ (R07136, EC 1.1.1.37). Catalysed by malate dehydrogenase: Mdh1 (134832831); malate dehydrogenase: Mdh2 (134830276).

Modules complete in this genome:
* Methionine degradation (M00035)
* Methionine salvage pathway (M00034)
* Cysteine biosynthesis, homocysteine + serine => cysteine (M00338)
